CERK
Organism: Homo sapiens
Evidence: text mining, prediction, high-throughput screens or automatic expansion of pathway diagrams; not curated as such by hand
Identifier: Q8TCT0
Protein name: Ceramide kinase

Text-mined or predicted regulation:
- NR2F1 (COUP transcription factor 1) induces transcription of CERK [ExTRI; PMID 19903244]
- RARA (Retinoic acid receptor alpha) induces transcription of CERK [ExTRI; PMID 19903244]
- Transcription factors without a cited paper, each regulates transcription of CERK: BCL6, BHLHE22, CLOCK, SNAPC4, TWIST1 [ReMap, DoRothEA confidence D]; BMAL1 [ARACNe-GTEx, ReMap, DoRothEA confidence C]; CEBPA, CTCF, EGR1, ESR1, FOXA1, GATA3, HNF4A, MITF, SOX2, STAT1, TAL1, TFAP2C [PAZAR, DoRothEA confidence D]